MapMan bin: Coenzyme metabolism > tetrapyrrol biosynthesis > siroheme biosynthesis
Species: Lonicera japonica
Database: MapMan bin assignment (PLAZA 5.0)
Identifier: 7.12.3
Parent bin: Coenzyme metabolism > tetrapyrrol biosynthesis
Child terms with annotated genes: Coenzyme metabolism > tetrapyrrol biosynthesis > siroheme biosynthesis > uroporphyrinogen III methyltransferase (1)

Coenzyme metabolism > tetrapyrrol biosynthesis > siroheme biosynthesis > uroporphyrinogen III methyltransferase (1):
- Lj7A567T29
